Organism: Solanum tuberosum
Source: MapMan bin assignment (Mercator4 v7, UniTato)

Genes assigned to this bin (1):
- Soltu.DM.09G023570

MapMan bin: RNA processing > spliceosome-mediated pre-mRNA splicing > U2-type major spliceosome > U1 snRNP complex > component *(U1A)
Identifier: 15.1.1.1.2
Parent bin: RNA processing > spliceosome-mediated pre-mRNA splicing > U2-type major spliceosome > U1 snRNP complex
